Osmoregulated periplasmic glucan (OPG) biosynthesis in Novacetimonas maltaceti

Class: Glycan metabolism. Proteins placed by automatic annotation (unreviewed entries).

Other members. Genes: opgH (KMAL_12020, A0A2S3W2N2), mdoG (KMAL_12010, A0A2S3W2T6)
